Glycine, serine and threonine metabolism in Homo sapiens
Subsystem of ecHepG2 (ecModels, ecHepG2), a genome-scale metabolic model of Homo sapiens. It holds 121 reactions and 36 genes.

1. HMR_9718, EC 2.7.1.39
   ATP + homoserine → ADP + O-phospho-L-homoserine  (cytosol)

2. HMR_9486, EC 4.2.3.1
   H2O + O-phospho-L-homoserine → Pi + threonine  (cytosol)
   Genes: THNSL1

3. (No1) (HMR_4348No1)
   threonine [cytosol] + 2.0276e-06 prot_Q96GA7 [extracellular] → 2-oxobutyrate [cytosol] + NH3 [cytosol]
   Genes: SDSL

4. HMR_8442, EC 1.2.7.2
   2-oxobutyrate + CoA + NAD+ → CO2 + H+ + NADH + propanoyl-CoA  (cytosol)

5. (No1) (HMR_0457No1)
   ATP [cytosol] + glycerate [cytosol] + 1.3889e-06 prot_Q8IVS8 [extracellular] → 3-phospho-D-glycerate [cytosol] + ADP [cytosol]
   Genes: GLYCTK

6. (arm) (arm_HMR_3839)
   3-phospho-D-glycerate + NAD+ → pmet_HMR_3839  (cytosol)
   Genes: PHGDH or UBAC2

7. (No1) (HMR_3839No1)
   pmet_HMR_3839 [cytosol] + 8.9318e-07 prot_O43175 [extracellular] → 3-phosphonooxypyruvate [cytosol] + H+ [cytosol] + NADH [cytosol]
   Genes: PHGDH

8. (No1) (HMR_3841No1)
   3-phosphonooxypyruvate [cytosol] + glutamate [cytosol] + 0.00015873 prot_Q9Y617 [extracellular] → 3-phosphoserine [cytosol] + AKG [cytosol]
   Genes: PSAT1

9. (arm) (arm_HMR_3843)
   3-phosphoserine + H2O → pmet_HMR_3843  (cytosol)
   Genes: VPS29 or PSPH

10. (No1) (HMR_3843No1)
   pmet_HMR_3843 [cytosol] + 3.4549e-07 prot_Q9UBQ0 [extracellular] → Pi [cytosol] + serine [cytosol]
   Genes: VPS29

11. (No1) (HMR_3845No1)
   serine [cytosol] + THF [cytosol] + 3.1037e-05 prot_P34896 [extracellular] → 5,10-methylene-THF [cytosol] + glycine [cytosol] + H2O [cytosol]
   Genes: SHMT1

12. (reversible) (No1) (HMR_3845_REVNo1)
   5,10-methylene-THF [cytosol] + glycine [cytosol] + H2O [cytosol] + 5.5556e-05 prot_P34896 [extracellular] → serine [cytosol] + THF [cytosol]
   Genes: SHMT1

13. (arm) (arm_HMR_3883)
   serine → pmet_HMR_3883  (cytosol)
   Genes: SDSL or SRR

14. (No1) (HMR_3883No1)
   pmet_HMR_3883 [cytosol] + 2.0276e-06 prot_Q96GA7 [extracellular] → NH3 [cytosol] + pyruvate [cytosol]
   Genes: SDSL

15. (No1) (HMR_4198No1)
   pyruvate [cytosol] + serine [cytosol] + 0.0007716 prot_P21549 [extracellular] → alanine [cytosol] + hydroxypyruvate [cytosol]
   Genes: AGXT

16. (No2) (HMR_3883No2)
   pmet_HMR_3883 [cytosol] + 0.00019701 prot_Q9GZT4 [extracellular] → NH3 [cytosol] + pyruvate [cytosol]
   Genes: SRR

17. (arm) (arm_HMR_4200)
   serine → pmet_HMR_4200  (cytosol)
   Genes: SDSL or SRR

18. (No1) (HMR_4200No1)
   2.0276e-06 prot_Q96GA7 [extracellular] + pmet_HMR_4200 [cytosol] → dehydroalanine [cytosol] + H2O [cytosol]
   Genes: SDSL

19. (arm) (arm_HMR_3974)
   dehydroalanine + H2O → pmet_HMR_3974  (cytosol)
   Genes: SDSL or SRR

20. (No1) (HMR_3974No1)
   2.0276e-06 prot_Q96GA7 [extracellular] + pmet_HMR_3974 [cytosol] → NH3 [cytosol] + pyruvate [cytosol]
   Genes: SDSL

21. (No2) (HMR_3974No2)
   0.00019701 prot_Q9GZT4 [extracellular] + pmet_HMR_3974 [cytosol] → NH3 [cytosol] + pyruvate [cytosol]
   Genes: SRR

22. (No2) (HMR_4200No2)
   0.00019701 prot_Q9GZT4 [extracellular] + pmet_HMR_4200 [cytosol] → dehydroalanine [cytosol] + H2O [cytosol]
   Genes: SRR

23. (No1) (HMR_5392No1)
   5 ATP [cytosol] + 5 glutamate [cytosol] + THF [cytosol] + 0.00023742 prot_Q05932 [extracellular] → 5 ADP [cytosol] + 5 Pi [cytosol] + THF-hexaglutamate [cytosol]
   Genes: FPGS

24. (No1) (HMR_5393No1)
   5 H2O [cytosol] + THF-hexaglutamate [cytosol] + 5.763e-06 prot_Q92820 [extracellular] → 5 glutamate [cytosol] + THF [cytosol]
   Genes: GGH

25. (No1) (HMR_3901No1)
   glycine [cytosol] + SAM [cytosol] + 5.3522e-06 prot_Q14749 [extracellular] → SAH [cytosol] + sarcosine [cytosol]
   Genes: GNMT

26. (arm) (arm_HMR_4700)
   formaldehyde + H+ + NADPH + sarcosine → pmet_HMR_4700  (cytosol)
   Genes: PDPR or DMGDH

27. (No1) (HMR_4700No1)
   pmet_HMR_4700 [cytosol] + 0.00092593 prot_Q8NCN5 [extracellular] → dimethylglycine [cytosol] + H2O [cytosol] + NADP+ [cytosol]
   Genes: PDPR

28. (reversible) (arm) (arm_HMR_4700_REV)
   dimethylglycine + H2O + NADP+ → pmet_HMR_4700_REV  (cytosol)
   Genes: PDPR or DMGDH

29. (reversible) (No1) (HMR_4700_REVNo1)
   0.00092593 prot_Q8NCN5 [extracellular] + pmet_HMR_4700_REV [cytosol] → formaldehyde [cytosol] + H+ [cytosol] + NADPH [cytosol] + sarcosine [cytosol]
   Genes: PDPR

30. (reversible) (No2) (HMR_4700_REVNo2)
   0.00092593 prot_Q9UI17 [extracellular] + pmet_HMR_4700_REV [cytosol] → formaldehyde [cytosol] + H+ [cytosol] + NADPH [cytosol] + sarcosine [cytosol]
   Genes: DMGDH

31. (No2) (HMR_4700No2)
   pmet_HMR_4700 [cytosol] + 0.00092593 prot_Q9UI17 [extracellular] → dimethylglycine [cytosol] + H2O [cytosol] + NADP+ [cytosol]
   Genes: DMGDH

32. (No2) (HMR_3843No2)
   pmet_HMR_3843 [cytosol] + 3.4549e-07 prot_P78330 [extracellular] → Pi [cytosol] + serine [cytosol]
   Genes: PSPH

33. (reversible) (No1) (HMR_3841_REVNo1)
   3-phosphoserine [cytosol] + AKG [cytosol] + 3.4722e-05 prot_Q9Y617 [extracellular] → 3-phosphonooxypyruvate [cytosol] + glutamate [cytosol]
   Genes: PSAT1

34. (reversible) (arm) (arm_HMR_3839_REV)
   3-phosphonooxypyruvate + H+ + NADH → pmet_HMR_3839_REV  (cytosol)
   Genes: PHGDH or UBAC2

35. (reversible) (No1) (HMR_3839_REVNo1)
   3.5251e-08 prot_O43175 [extracellular] + pmet_HMR_3839_REV [cytosol] → 3-phospho-D-glycerate [cytosol] + NAD+ [cytosol]
   Genes: PHGDH

36. (reversible) (No2) (HMR_3839_REVNo2)
   3.5251e-08 prot_Q8NBM4 [extracellular] + pmet_HMR_3839_REV [cytosol] → 3-phospho-D-glycerate [cytosol] + NAD+ [cytosol]
   Genes: UBAC2

37. (No2) (HMR_3839No2)
   pmet_HMR_3839 [cytosol] + 8.9318e-07 prot_Q8NBM4 [extracellular] → 3-phosphonooxypyruvate [cytosol] + H+ [cytosol] + NADH [cytosol]
   Genes: UBAC2

38. (No1) (HMR_0460No1)
   ATP [mitochondria] + glycerate [mitochondria] + 1.3889e-06 prot_Q8IVS8 [extracellular] → 3-phospho-D-glycerate [mitochondria] + ADP [mitochondria]
   Genes: GLYCTK

39. (arm) (arm_HMR_3849)
   H2O + O2 + sarcosine → pmet_HMR_3849  (peroxisome)
   Genes: SARDH or PIPOX

40. (No1) (HMR_3849No1)
   0.0042735 prot_Q9UL12 [extracellular] + pmet_HMR_3849 [peroxisome] → formaldehyde [peroxisome] + glycine [peroxisome] + H2O2 [peroxisome]
   Genes: SARDH

41. (No2) (HMR_3849No2)
   pmet_HMR_3849 [peroxisome] + 2.7503e-06 prot_Q9P0Z9 [extracellular] → formaldehyde [peroxisome] + glycine [peroxisome] + H2O2 [peroxisome]
   Genes: PIPOX

42. (No1) (HMR_3852No1)
   aminoacetone [cytosol] + H2O [cytosol] + O2 [cytosol] + 0.00019026 prot_Q16853 [extracellular] → H2O2 [cytosol] + methylglyoxal [cytosol] + NH3 [cytosol]
   Genes: AOC3

43. (No1) (HMR_3856No1)
   H+ [cytosol] + methylglyoxal [cytosol] + NADH [cytosol] + 1.2626e-09 prot_Q9UBQ7 [extracellular] → D-lactaldehyde [cytosol] + NAD+ [cytosol]
   Genes: GRHPR

44. (No1) (HMR_4696No1)
   choline [cytosol] + NAD+ [cytosol] + 1.7156e-06 prot_Q8NE62 [extracellular] → betaine [cytosol] + H+ [cytosol] + NADH [cytosol]
   Genes: CHDH

45. (No1) (HMR_4697No1)
   betaine [cytosol] + H2O [cytosol] + NAD+ [cytosol] + 7.9365e-05 prot_P49419 [extracellular] → betaine [cytosol] + 2 H+ [cytosol] + NADH [cytosol]
   Genes: ALDH7A1

46. (arm) (arm_HMR_4699)
   betaine + homocysteine → pmet_HMR_4699  (cytosol)
   Genes: BHMT2 or BHMT

47. (No1) (HMR_4699No1)
   pmet_HMR_4699 [cytosol] + 0.0074074 prot_Q9H2M3 [extracellular] → dimethylglycine [cytosol] + methionine [cytosol]
   Genes: BHMT2

48. (No2) (HMR_4699No2)
   pmet_HMR_4699 [cytosol] + 3.1566e-06 prot_Q93088 [extracellular] → dimethylglycine [cytosol] + methionine [cytosol]
   Genes: BHMT

49. (No1) (HMR_4698No1)
   betaine [cytosol] + H2O [cytosol] + NADP+ [cytosol] + 1.0064e-06 prot_P49419 [extracellular] → betaine [cytosol] + 2 H+ [cytosol] + NADPH [cytosol]
   Genes: ALDH7A1

50. (No1) (HMR_4788No1)
   alanine [mitochondria] + glyoxalate [mitochondria] + 2.1204e-06 prot_P21549 [extracellular] → glycine [mitochondria] + pyruvate [mitochondria]
   Genes: AGXT

51. (No1) (HMR_4742No1)
   glycine [mitochondria] + succinyl-CoA [mitochondria] + 0.00030193 prot_P13196 [extracellular] → 5-aminolevulinate [mitochondria] + CO2 [mitochondria] + CoA [mitochondria]
   Genes: ALAS1

52. (No1) (HMR_4792No1)
   5,10-methylene-THF [mitochondria] + glycine [mitochondria] + H2O [mitochondria] + 5.5556e-05 prot_P34897 [extracellular] → serine [mitochondria] + THF [mitochondria]
   Genes: SHMT2

53. (reversible) (No1) (HMR_4792_REVNo1)
   serine [mitochondria] + THF [mitochondria] + 3.1037e-05 prot_P34897 [extracellular] → 5,10-methylene-THF [mitochondria] + glycine [mitochondria] + H2O [mitochondria]
   Genes: SHMT2

54. (arm) (arm_HMR_8433)
   glycine + lipoamide → pmet_HMR_8433  (mitochondria)
   Genes: DLD or GCSH or AMT or GLDC

55. (No1) (HMR_8433No1)
   4.2801e-07 prot_P09622 [extracellular] + pmet_HMR_8433 [mitochondria] → CO2 [mitochondria] + S-aminomethyldihydrolipoamide [mitochondria]
   Genes: DLD

56. (arm) (arm_HMR_8434)
   S-aminomethyldihydrolipoamide + THF → pmet_HMR_8434  (mitochondria)
   Genes: DLD or GCSH or AMT or GLDC

57. (No1) (HMR_8434No1)
   3.0899e-07 prot_P09622 [extracellular] + pmet_HMR_8434 [mitochondria] → 5,10-methylene-THF [mitochondria] + dihydrolipoamide [mitochondria] + NH3 [mitochondria]
   Genes: DLD

58. (reversible) (arm) (arm_HMR_6409_REV)
   dihydrolipoamide + NAD+ → pmet_HMR_6409_REV  (mitochondria)
   Genes: DLD or GCSH or AMT or GLDC

59. (reversible) (No1) (HMR_6409_REVNo1)
   3.0899e-07 prot_P09622 [extracellular] + pmet_HMR_6409_REV [mitochondria] → H+ [mitochondria] + lipoamide [mitochondria] + NADH [mitochondria]
   Genes: DLD

60. (arm) (arm_HMR_6409)
   H+ + lipoamide + NADH → pmet_HMR_6409  (mitochondria)
   Genes: DLD or GCSH or AMT or GLDC

61. (No1) (HMR_6409No1)
   4.2801e-07 prot_P09622 [extracellular] + pmet_HMR_6409 [mitochondria] → dihydrolipoamide [mitochondria] + NAD+ [mitochondria]
   Genes: DLD

62. (No2) (HMR_6409No2)
   pmet_HMR_6409 [mitochondria] + 4.2801e-07 prot_P23434 [extracellular] → dihydrolipoamide [mitochondria] + NAD+ [mitochondria]
   Genes: GCSH

63. (No3) (HMR_6409No3)
   pmet_HMR_6409 [mitochondria] + 1.3291e-05 prot_P48728 [extracellular] → dihydrolipoamide [mitochondria] + NAD+ [mitochondria]
   Genes: AMT

64. (No4) (HMR_6409No4)
   pmet_HMR_6409 [mitochondria] + 4.5687e-05 prot_P23378 [extracellular] → dihydrolipoamide [mitochondria] + NAD+ [mitochondria]
   Genes: GLDC

65. (reversible) (No2) (HMR_6409_REVNo2)
   3.0899e-07 prot_P23434 [extracellular] + pmet_HMR_6409_REV [mitochondria] → H+ [mitochondria] + lipoamide [mitochondria] + NADH [mitochondria]
   Genes: GCSH

66. (reversible) (No3) (HMR_6409_REVNo3)
   1.3291e-05 prot_P48728 [extracellular] + pmet_HMR_6409_REV [mitochondria] → H+ [mitochondria] + lipoamide [mitochondria] + NADH [mitochondria]
   Genes: AMT

67. (reversible) (No4) (HMR_6409_REVNo4)
   4.5687e-05 prot_P23378 [extracellular] + pmet_HMR_6409_REV [mitochondria] → H+ [mitochondria] + lipoamide [mitochondria] + NADH [mitochondria]
   Genes: GLDC

68. (No2) (HMR_8434No2)
   3.0899e-07 prot_P23434 [extracellular] + pmet_HMR_8434 [mitochondria] → 5,10-methylene-THF [mitochondria] + dihydrolipoamide [mitochondria] + NH3 [mitochondria]
   Genes: GCSH

69. (No3) (HMR_8434No3)
   1.3291e-05 prot_P48728 [extracellular] + pmet_HMR_8434 [mitochondria] → 5,10-methylene-THF [mitochondria] + dihydrolipoamide [mitochondria] + NH3 [mitochondria]
   Genes: AMT

70. (No4) (HMR_8434No4)
   4.5687e-05 prot_P23378 [extracellular] + pmet_HMR_8434 [mitochondria] → 5,10-methylene-THF [mitochondria] + dihydrolipoamide [mitochondria] + NH3 [mitochondria]
   Genes: GLDC

71. (No2) (HMR_8433No2)
   4.2801e-07 prot_P23434 [extracellular] + pmet_HMR_8433 [mitochondria] → CO2 [mitochondria] + S-aminomethyldihydrolipoamide [mitochondria]
   Genes: GCSH

72. (No3) (HMR_8433No3)
   1.3291e-05 prot_P48728 [extracellular] + pmet_HMR_8433 [mitochondria] → CO2 [mitochondria] + S-aminomethyldihydrolipoamide [mitochondria]
   Genes: AMT

73. (No4) (HMR_8433No4)
   4.5687e-05 prot_P23378 [extracellular] + pmet_HMR_8433 [mitochondria] → CO2 [mitochondria] + S-aminomethyldihydrolipoamide [mitochondria]
   Genes: GLDC

74. (arm) (arm_HMR_8435)
   glycine + lipoylprotein → pmet_HMR_8435  (mitochondria)
   Genes: DLD or GCSH or AMT or GLDC

75. (No1) (HMR_8435No1)
   3.0899e-07 prot_P09622 [extracellular] + pmet_HMR_8435 [mitochondria] → CO2 [mitochondria] + S-aminomethyldihydrolipoylprotein [mitochondria]
   Genes: DLD

76. (arm) (arm_HMR_8436)
   S-aminomethyldihydrolipoylprotein + THF → pmet_HMR_8436  (mitochondria)
   Genes: DLD or GCSH or AMT or GLDC

77. (No1) (HMR_8436No1)
   3.0899e-07 prot_P09622 [extracellular] + pmet_HMR_8436 [mitochondria] → 5,10-methylene-THF [mitochondria] + dihydrolipoylprotein [mitochondria] + NH3 [mitochondria]
   Genes: DLD

78. (reversible) (arm) (arm_HMR_8437_REV)
   dihydrolipoylprotein + NAD+ → pmet_HMR_8437_REV  (mitochondria)
   Genes: DLD or GCSH or AMT or GLDC

79. (reversible) (No1) (HMR_8437_REVNo1)
   4.8393e-07 prot_P09622 [extracellular] + pmet_HMR_8437_REV [mitochondria] → H+ [mitochondria] + lipoylprotein [mitochondria] + NADH [mitochondria]
   Genes: DLD

80. (arm) (arm_HMR_8437)
   H+ + lipoylprotein + NADH → pmet_HMR_8437  (mitochondria)
   Genes: DLD or GCSH or AMT or GLDC

81. (No1) (HMR_8437No1)
   8.1699e-07 prot_P09622 [extracellular] + pmet_HMR_8437 [mitochondria] → dihydrolipoylprotein [mitochondria] + NAD+ [mitochondria]
   Genes: DLD

82. (No2) (HMR_8437No2)
   8.1699e-07 prot_P23434 [extracellular] + pmet_HMR_8437 [mitochondria] → dihydrolipoylprotein [mitochondria] + NAD+ [mitochondria]
   Genes: GCSH

83. (No3) (HMR_8437No3)
   1.3291e-05 prot_P48728 [extracellular] + pmet_HMR_8437 [mitochondria] → dihydrolipoylprotein [mitochondria] + NAD+ [mitochondria]
   Genes: AMT

84. (No4) (HMR_8437No4)
   4.5687e-05 prot_P23378 [extracellular] + pmet_HMR_8437 [mitochondria] → dihydrolipoylprotein [mitochondria] + NAD+ [mitochondria]
   Genes: GLDC

85. (reversible) (No2) (HMR_8437_REVNo2)
   4.8393e-07 prot_P23434 [extracellular] + pmet_HMR_8437_REV [mitochondria] → H+ [mitochondria] + lipoylprotein [mitochondria] + NADH [mitochondria]
   Genes: GCSH

86. (reversible) (No3) (HMR_8437_REVNo3)
   1.3291e-05 prot_P48728 [extracellular] + pmet_HMR_8437_REV [mitochondria] → H+ [mitochondria] + lipoylprotein [mitochondria] + NADH [mitochondria]
   Genes: AMT

87. (reversible) (No4) (HMR_8437_REVNo4)
   4.5687e-05 prot_P23378 [extracellular] + pmet_HMR_8437_REV [mitochondria] → H+ [mitochondria] + lipoylprotein [mitochondria] + NADH [mitochondria]
   Genes: GLDC

88. (No2) (HMR_8436No2)
   3.0899e-07 prot_P23434 [extracellular] + pmet_HMR_8436 [mitochondria] → 5,10-methylene-THF [mitochondria] + dihydrolipoylprotein [mitochondria] + NH3 [mitochondria]
   Genes: GCSH

89. (No3) (HMR_8436No3)
   1.3291e-05 prot_P48728 [extracellular] + pmet_HMR_8436 [mitochondria] → 5,10-methylene-THF [mitochondria] + dihydrolipoylprotein [mitochondria] + NH3 [mitochondria]
   Genes: AMT

90. (No4) (HMR_8436No4)
   4.5687e-05 prot_P23378 [extracellular] + pmet_HMR_8436 [mitochondria] → 5,10-methylene-THF [mitochondria] + dihydrolipoylprotein [mitochondria] + NH3 [mitochondria]
   Genes: GLDC

91. (No2) (HMR_8435No2)
   3.0899e-07 prot_P23434 [extracellular] + pmet_HMR_8435 [mitochondria] → CO2 [mitochondria] + S-aminomethyldihydrolipoylprotein [mitochondria]
   Genes: GCSH

92. (No3) (HMR_8435No3)
   1.3291e-05 prot_P48728 [extracellular] + pmet_HMR_8435 [mitochondria] → CO2 [mitochondria] + S-aminomethyldihydrolipoylprotein [mitochondria]
   Genes: AMT

93. (No4) (HMR_8435No4)
   4.5687e-05 prot_P23378 [extracellular] + pmet_HMR_8435 [mitochondria] → CO2 [mitochondria] + S-aminomethyldihydrolipoylprotein [mitochondria]
   Genes: GLDC

94. (reversible) (No1) (HMR_3847_REVNo1)
   acetyl-CoA [mitochondria] + glycine [mitochondria] + 1.5874e-05 prot_O75600 [extracellular] → CoA [mitochondria] + L-2-amino-3-oxobutanoic acid [mitochondria]
   Genes: GCAT

95. HMR_3860
   L-2-amino-3-oxobutanoic acid → aminoacetone + CO2  (mitochondria)

96. (No1) (HMR_3847No1)
   CoA [mitochondria] + L-2-amino-3-oxobutanoic acid [mitochondria] + 1.5874e-05 prot_O75600 [extracellular] → acetyl-CoA [mitochondria] + glycine [mitochondria]
   Genes: GCAT

97. (reversible) (No1) (HMR_3939_REVNo1)
   glycine [mitochondria] + succinyl-CoA [mitochondria] + 0.00030193 prot_P13196 [extracellular] → 2-amino-3-oxoadipate [mitochondria] + CoA [mitochondria]
   Genes: ALAS1

98. (No1) (HMR_3939No1)
   2-amino-3-oxoadipate [mitochondria] + CoA [mitochondria] + 0.00030193 prot_P13196 [extracellular] → glycine [mitochondria] + succinyl-CoA [mitochondria]
   Genes: ALAS1

99. (No1) (HMR_8439No1)
   dimethylglycine [mitochondria] + FAD [mitochondria] + H2O [mitochondria] + 0.00092593 prot_Q9UI17 [extracellular] → FADH2 [mitochondria] + formaldehyde [mitochondria] + sarcosine [mitochondria]
   Genes: DMGDH

100. (No1) (HMR_8441No1)
   choline [mitochondria] + FAD [mitochondria] + 1.7156e-06 prot_Q8NE62 [extracellular] → betaine [mitochondria] + FADH2 [mitochondria]
   Genes: CHDH

101. (No1) (HMR_8440No1)
   betaine [mitochondria] + H2O [mitochondria] + NAD+ [mitochondria] + 7.9365e-05 prot_P49419 [extracellular] → betaine [mitochondria] + 2 H+ [mitochondria] + NADH [mitochondria]
   Genes: ALDH7A1

102. (No1) (HMR_3752No1)
   FADH2 [mitochondria] + methacrylyl-CoA [mitochondria] + 6.825e-06 prot_P45954 [extracellular] → FAD [mitochondria] + isobutyryl-CoA [mitochondria]
   Genes: ACADSB

103. (reversible) (No1) (HMR_3752_REVNo1)
   FAD [mitochondria] + isobutyryl-CoA [mitochondria] + 6.825e-06 prot_P45954 [extracellular] → FADH2 [mitochondria] + methacrylyl-CoA [mitochondria]
   Genes: ACADSB

104. (No1) (HMR_3770No1)
   3-methylcrotonyl-CoA [mitochondria] + FADH2 [mitochondria] + 6.825e-06 prot_P45954 [extracellular] → FAD [mitochondria] + isovaleryl-CoA [mitochondria]
   Genes: ACADSB

105. (reversible) (No1) (HMR_3770_REVNo1)
   FAD [mitochondria] + isovaleryl-CoA [mitochondria] + 2.7778e-05 prot_P45954 [extracellular] → 3-methylcrotonyl-CoA [mitochondria] + FADH2 [mitochondria]
   Genes: ACADSB

106. (No1) (HMR_3784No1)
   2-methylbutyryl-CoA [mitochondria] + FAD [mitochondria] + 6.825e-06 prot_P45954 [extracellular] → FADH2 [mitochondria] + tiglyl-CoA [mitochondria]
   Genes: ACADSB

107. (reversible) (No1) (HMR_3784_REVNo1)
   FADH2 [mitochondria] + tiglyl-CoA [mitochondria] + 6.825e-06 prot_P45954 [extracellular] → 2-methylbutyryl-CoA [mitochondria] + FAD [mitochondria]
   Genes: ACADSB

108. (No1) (HMR_4467No1)
   pyruvate [peroxisome] + serine [peroxisome] + 0.0007716 prot_P21549 [extracellular] → alanine [peroxisome] + hydroxypyruvate [peroxisome]
   Genes: AGXT

109. (No1) (HMR_4791No1)
   alanine [peroxisome] + glyoxalate [peroxisome] + 2.1204e-06 prot_P21549 [extracellular] → glycine [peroxisome] + pyruvate [peroxisome]
   Genes: AGXT

110. (arm) (arm_HMR_4584)
   ATP + creatine → pmet_HMR_4584  (cytosol)
   Genes: CKM or CKMT2 or CKB or CKMT1B

111. (No1) (HMR_4584No1)
   6.6613e-07 prot_P06732 [extracellular] + pmet_HMR_4584 [cytosol] → ADP [cytosol] + creatine-phosphate [cytosol] + 2 H+ [cytosol]
   Genes: CKM

112. (reversible) (arm) (arm_HMR_4584_REV)
   ADP + creatine-phosphate + 2 H+ → pmet_HMR_4584_REV  (cytosol)
   Genes: CKM or CKMT2 or CKB or CKMT1B

113. (reversible) (No1) (HMR_4584_REVNo1)
   5.7475e-07 prot_P06732 [extracellular] + pmet_HMR_4584_REV [cytosol] → ATP [cytosol] + creatine [cytosol]
   Genes: CKM

114. (reversible) (No2) (HMR_4584_REVNo2)
   5.7475e-07 prot_P17540 [extracellular] + pmet_HMR_4584_REV [cytosol] → ATP [cytosol] + creatine [cytosol]
   Genes: CKMT2

115. (reversible) (No3) (HMR_4584_REVNo3)
   5.7475e-07 prot_P12277 [extracellular] + pmet_HMR_4584_REV [cytosol] → ATP [cytosol] + creatine [cytosol]
   Genes: CKB

116. (reversible) (No4) (HMR_4584_REVNo4)
   5.7475e-07 prot_P12532 [extracellular] + pmet_HMR_4584_REV [cytosol] → ATP [cytosol] + creatine [cytosol]
   Genes: CKMT1B

117. (No2) (HMR_4584No2)
   6.6613e-07 prot_P17540 [extracellular] + pmet_HMR_4584 [cytosol] → ADP [cytosol] + creatine-phosphate [cytosol] + 2 H+ [cytosol]
   Genes: CKMT2

118. (No3) (HMR_4584No3)
   6.6613e-07 prot_P12277 [extracellular] + pmet_HMR_4584 [cytosol] → ADP [cytosol] + creatine-phosphate [cytosol] + 2 H+ [cytosol]
   Genes: CKB

119. (No4) (HMR_4584No4)
   6.6613e-07 prot_P12532 [extracellular] + pmet_HMR_4584 [cytosol] → ADP [cytosol] + creatine-phosphate [cytosol] + 2 H+ [cytosol]
   Genes: CKMT1B

120. (No1) (HMR_7702No1)
   glyoxalate [cytosol] + H+ [cytosol] + NADPH [cytosol] + 3.3029e-06 prot_Q9UBQ7 [extracellular] → glycolate [cytosol] + NADP+ [cytosol]
   Genes: GRHPR

121. (reversible) (No1) (HMR_7702_REVNo1)
   glycolate [cytosol] + NADP+ [cytosol] + 4.1459e-06 prot_Q9UBQ7 [extracellular] → glyoxalate [cytosol] + H+ [cytosol] + NADPH [cytosol]
   Genes: GRHPR

Genes: THNSL1, GLYCTK, ACADSB, PHGDH, UBAC2, PSAT1, VPS29, PSPH, SHMT1, GCAT, SARDH, PIPOX, AOC3, GRHPR, SDSL, SRR, GNMT, ALAS1, AGXT, CKM, CKMT2, CKB, CKMT1B, CHDH, ALDH7A1, BHMT2, BHMT, PDPR, DMGDH, SHMT2, FPGS, GGH, DLD, GCSH, AMT, GLDC